Reactions with no subsystem in Saccharomonospora paurometabolica YIM 90007
Subsystem of EMBL GEMs Saccharomonospora paurometabolica YIM 90007, a genome-scale metabolic model of Saccharomonospora paurometabolica YIM 90007. It holds 21 reactions and 15 genes.

1. Alcohol dehydrogenase (propanol) (ALCD3), EC 1.1.1.202
   NAD+ + 1-Propanol <-> H+ + NADH + Propanal  (cytosol)
   Genes: WP_007026736.1

2. Arsenate reductase (thioredoxin) (ASR2), EC 1.20.4.4
   Arsenate + Reduced thioredoxin -> Arsenite + H2O + Oxidized thioredoxin  (cytosol)
   Genes: WP_007024284.1

3. 3 hydroxyacyl CoA dehydratase  3 hydroxydodecanoyl CoA (ECOAH5_2)
   (S)-3-Hydroxydodecanoyl-CoA <-> H2O + Trans Dodec 2 enoyl CoA  (cytosol)
   Genes: WP_007023492.1 or WP_040923757.1

4. NAD(P)H-flavin oxidoreductase (FLDO), EC 1.5.1.39
   Reduced FMN + NADP+ -> FMN + H+ + NADPH  (cytosol)
   Genes: WP_028662610.1

5. Acetohydroxy acid isomeroreductase (KARA1i), EC 1.1.1.86
   (S)-2-Acetolactate + H+ + NADPH -> (R)-2,3-Dihydroxy-3-methylbutanoate + NADP+  (cytosol)
   Genes: WP_007024733.1

6. 3-ketoacyl-CoA thiolase (KAT2), EC 2.3.1.9
   3-Oxohexanoyl-CoA + CoA -> Acetyl-CoA + Butanoyl-CoA  (cytosol)
   Genes: WP_007024471.1 or WP_007025299.1 or WP_007025350.1

7. Hydroxymethylglutaryl CoA synthase (ir) (HMGCOASi), EC 2.3.3.10
   Acetoacetyl-CoA + Acetyl-CoA + H2O -> CoA + H+ + Hydroxymethylglutaryl CoA  (cytosol)

8. 3-ketoacyl-CoA thiolase (KAT3), EC 2.3.1.9
   3-Oxooctanoyl-CoA + CoA -> Acetyl-CoA + Hexanoyl-CoA (n-C6:0CoA)  (cytosol)
   Genes: WP_007024471.1 or WP_007025299.1 or WP_007025350.1

9. 3-ketoacyl-CoA thiolase (KAT4), EC 2.3.1.9
   3-Oxodecanoyl-CoA + CoA -> Acetyl-CoA + Octanoyl-CoA (n-C8:0CoA)  (cytosol)
   Genes: WP_007024471.1 or WP_007025299.1 or WP_007025350.1

10. 3-ketoacyl-CoA thiolase (KAT5), EC 2.3.1.9
   3-Oxododecanoyl-CoA + CoA -> Acetyl-CoA + Decanoyl-CoA (n-C10:0CoA)  (cytosol)
   Genes: WP_007024471.1 or WP_007025299.1 or WP_007025350.1

11. 3-ketoacyl-CoA thiolase (KAT6), EC 2.3.1.9
   3-Oxotetradecanoyl-CoA + CoA -> Acetyl-CoA + Dodecanoyl-CoA (n-C12:0CoA)  (cytosol)
   Genes: WP_007024471.1 or WP_007025299.1 or WP_007025350.1

12. 3-ketoacyl-CoA thiolase (KAT7), EC 2.3.1.9
   3-Oxohexadecanoyl-CoA + CoA -> Acetyl-CoA + Tetradecanoyl-CoA (n-C14:0CoA)  (cytosol)
   Genes: WP_007024471.1 or WP_007025299.1 or WP_007025350.1

13. Nicotinate phosphoribosyltransferase (NCTPPRT)
   Nicotinate D-ribonucleotide + Diphosphate <-> H+ + Nicotinate + 5-Phospho-alpha-D-ribose 1-diphosphate  (cytosol)
   Genes: WP_007026069.1

14. OP4ENH3, EC 4.2.1.80
   H2O + 2-Oxopent-4-enoate -> 4-Hydroxy-2-oxopentanoate  (cytosol)
   Genes: WP_007024226.1

15. Phosphoglycerate mutase (PGM_1), EC 5.4.2.12
   3-Phospho-D-glycerate <-> D-Glycerate 2-phosphate  (cytosol)
   Genes: WP_007025925.1

16. PPGKr, EC 3.1.3.9
   D-Glucose 6-phosphate + H2O -> D-Glucose + Phosphate  (cytosol)
   Genes: WP_007027030.1

17. Cysteine lyase (nadph) (CYSLY3)
   L-Cysteine + H+ + NADPH -> L-Alanine + Hydrogen sulfide + NADP+  (cytosol)
   Genes: WP_007027001.1

18. Biomass reaction (Growth)
   0.000215957 10-Formyltetrahydrofolate + 0.497466 L-Alanine + 0.000215957 S-Adenosyl-L-methionine + 0.286451 L-Arginine + 0.233442 L-Asparagine + 0.233442 L-Aspartate + 52.4155 ATP + 0.00504062 Calcium + 0.00504062 Chloride + 0.000557809 CoA + 9.68419e-05 Co2+ + 0.129292 CTP + 0.000686609 Cu2+ + 0.0886878 L-Cysteine + 0.0253397 DATP + 0.0261638 DCTP + 0.0261638 DGTP + 0.0253397 DTTP + 0.000215957 FAD + 0.00650293 Fe2+ + 0.00756142 Fe3+ + 0.254849 L-Glutamine + 0.254849 L-Glutamate + 0.59329 Glycine + 0.208303 GTP + 47.0666 H2O + 0.0917461 L-Histidine + 0.281354 L-Isoleucine + 0.189029 Potassium + 0.436303 L-Leucine + 0.332324 L-Lysine + 0.148832 L-Methionine + 0.00840103 Magnesium + 0.000215957 5,10-Methylenetetrahydrofolate + 0.000669178 Mn2+ + 9.68419e-05 Menaquinol 8 + 0.00177318 NAD+ + 0.000432883 NADP+ + 0.179414 L-Phenylalanine + 0.214074 L-Proline + 0.000215957 Pyridoxal 5'-phosphate + 0.000215957 Riboflavin + 0.208977 L-Serine + 0.004201 Sulfate + 0.000215957 5,6,7,8-Tetrahydrofolate + 0.000215957 Thiamine diphosphate + 0.245675 L-Threonine + 0.0550478 L-Tryptophan + 0.133541 L-Tyrosine + 0.0968419 Undecaprenyl-diphospho-N-acetylmuramoyl-(N-acetylglucosamine)-L-ala-D-glu-meso-2,6-diaminopimeloyl-D-ala-D-ala + 0.139553 UTP + 0.409798 L-Valine + 0.000330231 Zinc -> 52.2462 ADP + 52.2462 H+ + 52.242 Phosphate + 0.749462 Diphosphate  (cytosol)

19. Cystathionine g lyase (CYSTGL_1)
   H2O + L Cystathionine -> 2-Oxobutanoate + L-Cysteine + Ammonium  (cytosol)
   Genes: WP_028662477.1

20. Cystathionine b lyase (CYSTL_1)
   H2O + L Cystathionine -> L-Homocysteine + Ammonium + Pyruvate  (cytosol)
   Genes: WP_028662477.1

21. Cystathionine b synthase (CYSTS_2)
   L-Homocysteine + L-Serine -> H2O + L Cystathionine  (cytosol)